Fatty acid elongation - Polycladomyces abyssicola
KEGG pathway pabs00062
Organism: Polycladomyces abyssicola (Prokaryotes > Bacteria > Bacilli > Polycladomyces)
The steps and any description are KEGG's general ones. This genome's genes are matched to them by orthology.
Class: Metabolism > Lipid metabolism

Reactions:
  3-Oxoacyl-CoA <=> (3S)-3-Hydroxyacyl-CoA. (3S)-3-Hydroxyacyl-CoA + NAD+ <=> 3-Oxoacyl-CoA + NADH + H+ (R01778, EC 1.1.1.35). Catalysed by 3-hydroxyacyl-CoA dehydrogenase: JIR001_23780.
  3-Oxohexanoyl-CoA <=> (S)-Hydroxyhexanoyl-CoA. (S)-Hydroxyhexanoyl-CoA + NAD+ <=> 3-Oxohexanoyl-CoA + NADH + H+ (R04748, EC 1.1.1.35). Catalysed by 3-hydroxyacyl-CoA dehydrogenase: JIR001_23780.
  3-Oxooctanoyl-CoA <=> (S)-3-Hydroxyoctanoyl-CoA. (S)-3-Hydroxyoctanoyl-CoA + NAD+ <=> 3-Oxooctanoyl-CoA + NADH + H+ (R04745, EC 1.1.1.35). Catalysed by 3-hydroxyacyl-CoA dehydrogenase: JIR001_23780.
  3-Oxodecanoyl-CoA <=> (S)-Hydroxydecanoyl-CoA. (S)-Hydroxydecanoyl-CoA + NAD+ <=> 3-Oxodecanoyl-CoA + NADH + H+ (R04743, EC 1.1.1.35). Catalysed by 3-hydroxyacyl-CoA dehydrogenase: JIR001_23780.
  3-Oxododecanoyl-CoA <=> (S)-3-Hydroxydodecanoyl-CoA. (S)-3-Hydroxydodecanoyl-CoA + NAD+ <=> 3-Oxododecanoyl-CoA + NADH + H+ (R04741, EC 1.1.1.35). Catalysed by 3-hydroxyacyl-CoA dehydrogenase: JIR001_23780.
  3-Oxotetradecanoyl-CoA <=> (S)-3-Hydroxytetradecanoyl-CoA. (S)-3-Hydroxytetradecanoyl-CoA + NAD+ <=> 3-Oxotetradecanoyl-CoA + NADH (R04739, EC 1.1.1.35). Catalysed by 3-hydroxyacyl-CoA dehydrogenase: JIR001_23780.
  3-Oxopalmitoyl-CoA <=> (S)-3-Hydroxyhexadecanoyl-CoA. (S)-3-Hydroxyhexadecanoyl-CoA + NAD+ <=> 3-Oxopalmitoyl-CoA + NADH + H+ (R04737, EC 1.1.1.35). Catalysed by 3-hydroxyacyl-CoA dehydrogenase: JIR001_23780.
